A KEGG organism pathway
Organism: Candidatus Legionella polyplacis (Prokaryotes > Bacteria > other Gammaproteobacteria > Legionella)
Derived from the reference map by orthology, which does not show that the pathway is active here.

## Reaction sequence 1 (genes listed for only part of it)
(1) L-Aspartate => 4-Phospho-L-aspartate. ATP + L-Aspartate <=> ADP + 4-Phospho-L-aspartate (R00480, EC 2.7.2.4). Catalysed by bifunctional diaminopimelate decarboxylase / aspartate kinase: CCU22_00615.
(2) 4-Phospho-L-aspartate => L-Aspartate 4-semialdehyde. L-Aspartate 4-semialdehyde + Orthophosphate + NADP+ <=> 4-Phospho-L-aspartate + NADPH + H+ (R02291, EC 1.2.1.11). Catalysed by aspartate-semialdehyde dehydrogenase: CCU22_02350.
(3) L-Aspartate 4-semialdehyde => (2S,4S)-4-Hydroxy-2,3,4,5-tetrahydrodipicolinate. L-Aspartate 4-semialdehyde + Pyruvate <=> (2S,4S)-4-Hydroxy-2,3,4,5-tetrahydrodipicolinate + H2O (R10147, EC 4.3.3.7). Catalysed by 4-hydroxy-tetrahydrodipicolinate synthase: CCU22_01135.
(4) (2S,4S)-4-Hydroxy-2,3,4,5-tetrahydrodipicolinate => 2,3,4,5-Tetrahydrodipicolinate. 2,3,4,5-Tetrahydrodipicolinate + NAD+ + H2O <=> (2S,4S)-4-Hydroxy-2,3,4,5-tetrahydrodipicolinate + NADH + H+ (R04198, EC 1.17.1.8). Catalysed by 4-hydroxy-tetrahydrodipicolinate reductase: CCU22_02400. Alternatively: 2,3,4,5-Tetrahydrodipicolinate + NADP+ + H2O <=> (2S,4S)-4-Hydroxy-2,3,4,5-tetrahydrodipicolinate + NADPH + H+ (R04199, EC 1.17.1.8). Catalysed by 4-hydroxy-tetrahydrodipicolinate reductase: CCU22_02400.
(5) 2,3,4,5-Tetrahydrodipicolinate => N-Succinyl-2-L-amino-6-oxoheptanedioate. Succinyl-CoA + 2,3,4,5-Tetrahydrodipicolinate + H2O <=> CoA + N-Succinyl-2-L-amino-6-oxoheptanedioate (R04365, EC 2.3.1.117). Catalysed by 2,3,4,5-tetrahydropyridine-2,6-dicarboxylate N-succinyltransferase: dapD (CCU22_01770).
(6) N-Succinyl-2-L-amino-6-oxoheptanedioate <=> N-Succinyl-LL-2,6-diaminoheptanedioate. Reaction R04475. No gene is listed for this step.
(7) N-Succinyl-LL-2,6-diaminoheptanedioate => LL-2,6-Diaminoheptanedioate. N-Succinyl-LL-2,6-diaminoheptanedioate + H2O <=> Succinate + LL-2,6-Diaminoheptanedioate (R02734, EC 3.5.1.18). Catalysed by succinyl-diaminopimelate desuccinylase: CCU22_01775.
(8) LL-2,6-Diaminoheptanedioate <=> meso-2,6-Diaminoheptanedioate (R02735, EC 5.1.1.7). Catalysed by diaminopimelate epimerase: dapF (CCU22_00660).
(9) meso-2,6-Diaminoheptanedioate => L-Lysine. meso-2,6-Diaminoheptanedioate <=> L-Lysine + CO2 (R00451, EC 4.1.1.20). Catalysed by bifunctional diaminopimelate decarboxylase / aspartate kinase: CCU22_00615.

## Further reactions
  meso-2,6-Diaminoheptanedioate => UDP-N-acetylmuramoyl-L-alanyl-gamma-D-glutamyl-meso-2,6-diaminopimelate. ATP + UDP-N-acetylmuramoyl-L-alanyl-D-glutamate + meso-2,6-Diaminoheptanedioate <=> ADP + Orthophosphate + UDP-N-acetylmuramoyl-L-alanyl-gamma-D-glutamyl-meso-2,6-diaminopimelate (R02788, EC 6.3.2.13). Catalysed by UDP-N-acetylmuramoyl-L-alanyl-D-glutamate--2,6-diaminopimelate ligase: CCU22_00400.
  UDP-N-acetylmuramoyl-L-alanyl-gamma-D-glutamyl-meso-2,6-diaminopimelate => UDP-N-acetylmuramoyl-L-alanyl-D-glutamyl-6-carboxy-L-lysyl-D-alanyl-D-alanine. ATP + UDP-N-acetylmuramoyl-L-alanyl-gamma-D-glutamyl-meso-2,6-diaminopimelate + D-Alanyl-D-alanine <=> ADP + Orthophosphate + UDP-N-acetylmuramoyl-L-alanyl-D-glutamyl-6-carboxy-L-lysyl-D-alanyl-D-alanine (R04617, EC 6.3.2.10). Catalysed by UDP-N-acetylmuramoyl-tripeptide--D-alanyl-D-alanine ligase: CCU22_00965.

Name of this pathway: Lysine biosynthesis - Candidatus Legionella polyplacis
KEGG pathway les00300
Class: Metabolism > Amino acid metabolism
